MapMan bin: Carbohydrate metabolism > fermentation > lactic acid fermentation
Species: Cenchrus purpureus
Database: MapMan bin assignment (PLAZA 5.0)
Identifier: 3.11.2
Parent bin: Carbohydrate metabolism > fermentation
Child terms with annotated genes: Carbohydrate metabolism > fermentation > lactic acid fermentation > L-lactate dehydrogenase (4)

Carbohydrate metabolism > fermentation > lactic acid fermentation > L-lactate dehydrogenase (4):
- GWHGAORA014848
- GWHGAORA014849
- GWHGAORA057923
- GWHGAORA057926
